Organism: Tetrapisispora phaffii CBS 4417. Proteins placed by automatic annotation (unreviewed entries).

Sub-pathway: succinate from succinyl-CoA (ligase route)
Step 1 of 1: succinate--CoA ligase (ADP-forming) (EC 6.2.1.5). Genes: TPHA0A05220 (TPHA_0A05220, G8BNW9), TPHA0E01470 (TPHA_0E01470, G8BTL3)
  succinate + ATP + CoA = succinyl-CoA + ADP + phosphate [RHEA:17661]

Sub-pathway: fumarate from succinate (eukaryal route)
Step 1 of 1: succinate dehydrogenase (EC 1.3.5.1). Genes: TPHA0E02930 (TPHA_0E02930, G8BU05), TPHA0F00210 (TPHA_0F00210, G8BUS6)
  a quinone + succinate = fumarate + a quinol [RHEA:40523]

Pathway: tricarboxylic acid cycle (carbohydrate metabolism) in Tetrapisispora phaffii CBS 4417.
